Vesicle trafficking > post-Golgi trafficking > vesicle tethering > RAB-GTPase membrane association > RAB-GDI displacement factor (GDF) activities > A-class Rab-GDF protein
Solanum lycopersicum, MapMan bin assignment (PLAZA 5.0)

Identifier: 22.3.4.4.3.1
Parent bin: Vesicle trafficking > post-Golgi trafficking > vesicle tethering > RAB-GTPase membrane association > RAB-GDI displacement factor (GDF) activities

Genes assigned to this bin (2):
- LOC101256799 (PRA1 family protein A1)
- LOC101265186 (PRA1 family protein A1-like)
